Organism: Solanum lycopersicum
Source: MapMan bin assignment (MapMan store resource 539)

Bifunctional kinase and ribonuclease (2):
LOC101263702 LOC101262583

Transcription factor (1):
LOC101245758

Regulatory mediator (5):
LOC104646034, LOC101254945, LOC101254641, LOC101255245, LOC101267040

MapMan bin: Multi-process regulation > UPR (Unfolded Protein Response) signalling > IRE1-bZIP60 pathway
Identifier: 27.11.1
Parent bin: Multi-process regulation > UPR (Unfolded Protein Response) signalling
Child terms with annotated genes: Multi-process regulation > UPR (Unfolded Protein Response) signalling > IRE1-bZIP60 pathway > bifunctional protein kinase and ribonuclease (IRE1) (2); Multi-process regulation > UPR (Unfolded Protein Response) signalling > IRE1-bZIP60 pathway > transcription factor (bZIP60) (1); Multi-process regulation > UPR (Unfolded Protein Response) signalling > IRE1-bZIP60 pathway > regulatory mediator (SVB) (5)
